# Bifidobacterium adolescentis ATCC 15703

Carbohydrate-active enzymes of this genome, by CAZy family (locus or protein name [GenBank protein]).
Taxonomy ID: 367928
Lineage: cellular organisms; Bacteria; Bacillati; Actinomycetota; Actinomycetes; Bifidobacteriales; Bifidobacteriaceae; Bifidobacterium; Bifidobacterium adolescentis
Glycoside Hydrolases (GH) in 57 proteins; GlycosylTransferases (GT) in 22 proteins; Carbohydrate Esterases (CE) in 3 proteins; Carbohydrate-Binding Modules (CBM) in 11 proteins

GH1
  α-1,5-L-arabinofuranosidase (BAD_0156; BAD0156) [BAF38937.1]
  β-glucosidase (BaBgl3B; BAD_1287) [BAF40068.1]
GH2
  BAD_1534 [BAF40315.1]
  β-galactosidase (BgaC; BAD_1582) [BAF40363.1]
  BAD_1605 [BAF40386.1]
GH3
  BAD_0640 [BAF39421.1]
  β-glucosidase 3A (BaBgl3A; BAD_1194) [BAF39975.1]
  β-glucosidase (BaBgl1A; BAD_1197) [BAF39978.1]
  BAD_1598 [BAF40379.1]
  BAD_1611 [BAF40392.1]
  BAD_1610 [BAF40391.1]
GH5
  BAD_1202 [BAF39983.1]
  BAD_1204 [BAF39985.1]
GH8
  reducing end xylose-releasing exo-oligoxylanase (RexA; XylA; BaRex8A; BAD_0300) [AAO67498.1]
GH13
  α-glucosidase (AglB;AglA;BAD_0452) [AAL05573.1]
  BAD_0078 [BAF38859.1]
  BAD_0311 [BAF39092.1]
  BAD_0707 (fragment) [BAF39488.1]
  BAD_0971 [BAF39752.1]
  BAD_1435 [BAF40216.1]
  BAD_1561 [BAF40342.1]
  BAD_1571 [BAF40352.1]
GH13+CBM41+CBM41+CBM48+GH13
  BAD_0708 [BAF39489.1]
GH25
  BAD_1511 [BAF40292.1]
GH26+CBM23+CBM23
  β-mannanase (BaMan26A; BAD_1030) [BAF39811.1]
GH27
  α-galactopyranosidase / β-L-arabinopyranosidase BAD_1525 [BAF40306.1]
GH30
  BAD_1208 [BAF39989.1]
GH31
  BAD_1599 [BAF40380.1]
GH32
  BAD_1150 [BAF39931.1]
  BAD_1325 [BAF40106.1]
GH35
  BAD_1402 [BAF40183.1]
GH36
  β-L-arabinopyranosidase (BAD_1528) [BAF40309.1]
  BAD_1576 [BAF40357.1]
GH38
  BAD_1238 [BAF40019.1]
GH42
  BAD_0435 (fragment) [BAF39216.1]
  BAD_1211 (possible fragment) [BAF39992.1]
  BAD_1401 (BgaB) [BAF40182.1]
  BAD_1603 [BAF40384.1]
GH43
  BAD_0149 [BAF38930.1]
  BAD_0152 [BAF38933.1]
  [arabinoxylan] mono-substituted α-1,2/1,3-L-arabinofuranosidase 43A / β-1,3-xylosidase (AXH-m; AXHm23; AbfA; BaAbf43A; BAD_0423; BAD0423) [BAF39204.1]
  α-L-arabinofuranosidase / exo-β-xylosidase (AXH-m; BaXyl43A; BAD_1527; BAD1527) [BAF40308.1]
GH43+CBM91
  [arabinoxylan] arabinosyl-2,3-disubstituted xyloside-specific α-1,3-L-arabinofuranosidase d3 (AXHd3; AXH-d3; BaAXH-d3; BiAFase-d3; E-AFAM2; BAD_0301) [AAO67499.1]
  β-xylosidase C (XylC; XynB; BAD_0428; BAD0428) [BAF39209.1]
  BAD_1203 [BAF39984.1]
GH51
  α-L-arabinofuranosidase (XsA;AbfB;BAD_1205) [BAF39986.1]
  [arabinoxylan] arabinosyl-2,3-disubstituted xylosyide-specific α-1,3-L-arabinofuranosidase (AbfB; BAD_1524) [BAF40305.1]
GH77
  BAD_0308 [BAF39089.1]
  BAD_1560 [BAF40341.1]
GH120
  β-xylosidase B (XylB;BAD_0299) [BAF39080.1]
GH127
  β-L-arabinofuranosidase (BAD_1529) [BAF40310.1]
GH172
  BAD_1588 [BAF40369.1]
GHnc
  BAD_1263 [BAF40044.1]
  BAD_1350 (fragment) [BAF40131.1]
GT2
  BAD_0109 [BAF38890.1]
  BAD_0404 [BAF39185.1]
  BAD_0406 [BAF39187.1]
  BAD_0958 [BAF39739.1]
  BAD_1382 [BAF40163.1]
  BAD_1385 [BAF40166.1]
  BAD_1498 [BAF40279.1]
  BAD_1499 [BAF40280.1]
  BAD_1505 [BAF40286.1]
GT4
  BAD_0396 [BAF39177.1]
  BAD_0526 [BAF39307.1]
  BAD_0751 [BAF39532.1]
  BAD_1387 [BAF40168.1]
  BAD_1388 [BAF40169.1]
GT28
  BAD_1101 [BAF39882.1]
GT35
  BAD_0030 [BAF38811.1]
GT51
  BAD_0157 [BAF38938.1]
  BAD_1336 [BAF40117.1]
GT119
  BAD_1102 (FstW) [BAF39883.1]
  BAD_0041 (RodA) [BAF38822.1]
GT122
  BAD_1380 [BAF40161.1]
GTnc
  BAD_0660 [BAF39441.1]
CE9
  BAD_1602 [BAF40383.1]
CE20
  BAD_0429 [BAF39210.1]
CBM48
  BAD_0312 (fragment) [BAF39093.1]
CBM48+GH13
  BAD_0667 [BAF39448.1]
  BAD_0683 [BAF39464.1]
  BAD_1559 (fragment) [BAF40340.1]
CBM114+CE26
  BAD_0395 [BAF39176.1]